Menaquinone biosynthesis in Tateyamaria omphalii

Class: Quinol/quinone metabolism. Proteins placed by automatic annotation (unreviewed entries).

Sub-pathway: menaquinol from 1,4-dihydroxy-2-naphthoate
Step 2 of 2: demethylmenaquinone methyltransferase (EC 2.1.1.163); 2-methoxy-6-polyprenyl-1,4-benzoquinol methylase (EC 2.1.1.201). Genes: ubiE (BWR18_16285, A0A1P8MYA5)
  a 2-demethylmenaquinol + S-adenosyl-L-methionine = a menaquinol + S-adenosyl-L-homocysteine + H(+) [RHEA:42640]
  a 2-methoxy-6-(all-trans-polyprenyl)benzene-1,4-diol + S-adenosyl-L-methionine = a 5-methoxy-2-methyl-3-(all-trans-polyprenyl)benzene-1,4-diol + S-adenosyl-L-homocysteine + H(+) [RHEA:28286]
